Exchange and demand reactions in Microbulbifer thermotolerans DAU221
Subsystem of EMBL GEMs Microbulbifer thermotolerans DAU221, a genome-scale metabolic model of Microbulbifer thermotolerans DAU221. It holds 156 reactions.

Boundary reactions, extracellular space, both ways: D-Glucose; H2O; H+; 2-Phosphoglycolate; L-Leucine; 3-Methylbutanoic acid; 4-Hydroxybenzaldehyde; L-Alanine; Chloride; Dextrin; Starch; L-Arabinose; 4-Aminobutanoate; Acetaldehyde; Acetate; Choline; Phosphate; Ammonium; Adenine; L-Malate; D-Alanyl-D-alanine; L-Asparagine; L-Cysteine; D-Alanine; L-Glutamine; Glycine; Allantoin; Maltose; Amylose (n=300 repeat units, alpha-1,4-glc); D Arabinose; Fe3+; L-Lysine; L-Aspartate; Arsenite; Arsenate; Potassium; L-Proline; Methanol; Butanol; Butyrate (n-C4:0); Benzaldehyde; Benzoate; Calcium; 1,5-Diaminopentane; Cellulose (n=4 repeating units); Choline sulfate; Magnesium; Mn2+; Co2+; Zinc; Succinate; Formate; Oxalate; CO2; Cu2+; Cu+; O2; L-Glutamate; Decanoate (n-C10:0); Dodecanoate (n-C12:0); Dimethyl sulfide; Dimethyl sulfoxide; Deoxyribose; D-Serine; Celluose (n=500 repeating units, beta-1,4 glc); D-Galacturonate; Hexadecanoate (n-C16:0); Hexadecenoate (n-C16:1); Octadecanoate (n-C18:0); Octadecenoate (n-C18:1); Tetradecanoate (n-C14:0); Ethanolamine; Ethanol; H2; Fe2+; Enterochelin; Fe-enterobactin; D-Fructose; Sn-Glycero-3-phosphocholine; Sn-Glycero-3-phosphoethanolamine; Sn-Glycero-3-phospho-1-inositol; Glycerophosphoserine; D-Galactose; D-Galactonate; D Galactarate; D-Galactarate; Reduced glutathione; D-Gluconate; D-Glucuronate; Beta-1,3/1,4-glucan (Barley, n=1500, Glc beta1->3,4 Glc); Beta-1,3/1,4-glucan (Barley, n=6, Glc beta1->3,4 Glc); Beta-1,3/1,4-glucan (Barley, n=4, Glc beta1->3,4 Glc); Glycine betaine; Glycogen (n=1500 repeat units) (glc alpha 1,4/6 glc); Glycerol; Oxidized glutathione; Hydrogen peroxide; Guanine; Hydrogen sulfide; 3-hydroxycinnamic acid; 4-Hydroxyphenylacetate; Hypoxanthine; Taurine; L-Isoleucine; Myo-Inositol; Isethionic acid; Lactose; KDO(2)-lipid (A); L-Lactate; Laminaribiose; Laminarin (n=30 repeat units, beta -1,3 glc); Maltoheptaose; Melibiose; Molybdate; Undecaprenyl diphosphate; Nitrous oxide; NMN; Nitrite; Nitrate; Nitric oxide; Octanoate (n-C8:0); Propionate (n-C3:0); 1-Propanol; L-Prolinylglycine; Putrescine; Pyruvate; Sulfate; L-Valine; Raffinose; Spermidine; Urea; Salmochelin-S4-Fe-III; Salmochelin-S4; D-Sorbitol; Sulfur; Sucrose; L-tartrate; Thymine; Toluene; Trehalose; Thiosulfate; Tetradecenoate (n-C14:1); Undecaprenyl phosphate; Xylan (12 backbone units, 3 glcur side chain); Xylan (4 backbone units, 1 glcur side chain); Xylan (8 backbone units, 2 glcur side chain); Xylotriose; D-Xylose; Xylobiose.

Boundary reactions, cytosol, leaves the system: 2-Octaprenyl-6-hydroxyphenol; 4-Hydroxy-benzyl alcohol; 5'-deoxyribose; Bis-molybdopterin guanine dinucleotide; Heme O; Lipoate (protein bound); Siroheme.